Protein translocation > nucleus > nucleocytoplasmic transport > cargo receptor activities > export karyopherin (XPO1)
Triticum aestivum, MapMan bin assignment (PLAZA 5.0)

Identifier: 23.5.1.2.9
Parent bin: Protein translocation > nucleus > nucleocytoplasmic transport > cargo receptor activities

Genes assigned to this bin (3):
- LOC123087479 (protein EXPORTIN 1A)
- LOC123114457 (protein EXPORTIN 1A)
- LOC123123921 (protein EXPORTIN 1A)
